Pyrimidine metabolism in Desmonostoc muscorum
Subsystem of Nostoc_muscorum_FACHB-395_SEED_model (elenagasl/regolith-fertilization-models), a genome-scale metabolic model of Desmonostoc muscorum. It holds 31 reactions and 30 genes.
The model file names no subsystems; reactions are grouped by the subsystem or pathway that their identifiers have in BiGG, VMH, KEGG or MetaCyc, so a group may be only a fragment of its pathway.

1. ATP:CMP phosphotransferase (rxn00364_c0), EC 2.7.4.14, 2.7.4.25
   ATP + CMP + H+ <-> ADP + CDP  (cytosol_0)
   Genes: fig|2692907.3.peg.8002

2. ATP CDP phosphotransferase (rxn00409_c0), EC 2.7.4.6
   ATP + CDP <-> ADP + CTP  (cytosol_0)
   Genes: fig|2692907.3.peg.2923

3. UTP:ammonia ligase(ADP-forming) (rxn00410_c0), EC 6.3.4.2
   ATP + NH3 + UTP <-> ADP + Phosphate + CTP + 2 H+  (cytosol_0)
   Genes: fig|2692907.3.peg.1809 or fig|2692907.3.peg.2184

4. CTP aminohydrolase (rxn00407_c0), EC 3.5.4.13
   H2O + CTP + H+ -> NH3 + UTP  (cytosol_0)
   Genes: fig|2692907.3.peg.3919

5. UTP L glutamine amido ligase ADP forming (rxn00412_c0), EC 6.3.4.2
   H2O + ATP + L-Glutamine + UTP -> ADP + Phosphate + L-Glutamate + CTP + 2 H+  (cytosol_0)
   Genes: fig|2692907.3.peg.1809 or fig|2692907.3.peg.2184

6. ATP UDP phosphotransferase (rxn00117_c0), EC 2.7.4.6
   ATP + UDP <-> ADP + UTP  (cytosol_0)
   Genes: fig|2692907.3.peg.2923

7. ATP dCMP phosphotransferase (rxn01219_c0), EC 2.7.4.14, 2.7.4.25
   ATP + H+ + dCMP <-> ADP + dCDP  (cytosol_0)
   Genes: fig|2692907.3.peg.8002

8. ATP dCDP phosphotransferase (rxn01673_c0), EC 2.7.4.6
   ATP + dCDP <-> ADP + dCTP  (cytosol_0)
   Genes: fig|2692907.3.peg.2923

9. dCTP aminohydrolase (rxn01672_c0), EC 3.5.4.13
   H2O + H+ + dCTP -> NH3 + dUTP  (cytosol_0)
   Genes: fig|2692907.3.peg.3919

10. ATP dUDP phosphotransferase (rxn01678_c0), EC 2.7.4.6
   ATP + dUDP <-> ADP + dUTP  (cytosol_0)
   Genes: fig|2692907.3.peg.2923

11. dUTP nucleotidohydrolase (rxn01519_c0), EC 3.6.1.19, 3.6.1.23
   H2O + dUTP -> PPi + 2 H+ + dUMP  (cytosol_0)
   Genes: fig|2692907.3.peg.2426 or fig|2692907.3.peg.4497

12. dCTP aminohydrolase (dUMP-forming) (rxn05059_c0), EC 3.5.4.30
   2 H2O + dCTP <-> PPi + NH3 + H+ + dUMP  (cytosol_0)
   Genes: fig|2692907.3.peg.5647

13. ATP dUMP phosphotransferase (rxn01517_c0), EC 2.7.4.4, 2.7.4.9
   ATP + H+ + dUMP <-> ADP + dUDP  (cytosol_0)
   Genes: fig|2692907.3.peg.1915 or fig|2692907.3.peg.8995

14. Cytosine aminohydrolase (rxn00717_c0), EC 3.5.4.1
   H2O + H+ + Cytosine -> NH3 + Uracil  (cytosol_0)
   Genes: fig|2692907.3.peg.7027

15. UMP diphosphate phospho alpha D ribosyltransferase (rxn00711_c0), EC 2.4.2.9
   Uracil + PRPP -> PPi + H+ + UMP  (cytosol_0)
   Genes: fig|2692907.3.peg.6299 and fig|2692907.3.peg.5091

16. ATP UMP phosphotransferase (rxn00119_c0), EC 2.7.4.14, 2.7.4.22, 2.7.4.4
   ATP + H+ + UMP <-> ADP + UDP  (cytosol_0)
   Genes: fig|2692907.3.peg.1915 or (fig|2692907.3.peg.3921 or fig|2692907.3.peg.4892) or fig|2692907.3.peg.8995

17. Uridine phosphate alpha D ribosyltransferase (rxn01366_c0), EC 2.4.2.2, 2.4.2.3
   Phosphate + Uridine <-> Uracil + Ribose 1-phosphate  (cytosol_0)
   Genes: fig|2692907.3.peg.7295 or fig|2692907.3.peg.8762

18. (S)-Dihydroorotate amidohydrolase (rxn01465_c0), EC 3.5.2.3
   H2O + S-Dihydroorotate <-> H+ + N-Carbamoyl-L-aspartate  (cytosol_0)
   Genes: fig|2692907.3.peg.6388 or fig|2692907.3.peg.5376

19. ITP:cytidine 5'-phosphotransferase (rxn00707_c0), EC 2.7.1.48
   ITP + Cytidine <-> CMP + H+ + IDP  (cytosol_0)
   Genes: fig|2692907.3.peg.8002

20. 5-Methylcytosine aminohydrolase (rxn01025_c0), EC 3.5.4.1
   H2O + H+ + 5-Methylcytosine -> NH3 + Thymine  (cytosol_0)
   Genes: fig|2692907.3.peg.7027

21. hydrogen carbonate L glutamine amido ligase ADP forming carbamate phosphorylating (rxn00414_c0), EC 6.3.5.5
   H2O + 2 ATP + L-Glutamine + H2CO3 -> 2 ADP + Phosphate + L-Glutamate + 2 H+ + Carbamoylphosphate  (cytosol_0)
   Genes: fig|2692907.3.peg.7269 and fig|2692907.3.peg.5140

22. Carbamoyl-phosphate:L-aspartate carbamoyltransferase (rxn01018_c0), EC 2.1.3.2
   L-Aspartate + Carbamoylphosphate -> Phosphate + H+ + N-Carbamoyl-L-aspartate  (cytosol_0)
   Genes: fig|2692907.3.peg.3603

23. Deoxycytidine aminohydrolase (rxn01800_c0), EC 3.5.4.14, 3.5.4.5
   H2O + H+ + Deoxycytidine -> NH3 + Deoxyuridine  (cytosol_0)
   Genes: fig|2692907.3.peg.5647 or fig|2692907.3.peg.6687

24. Cytidine aminohydrolase (rxn01368_c0), EC 3.5.4.5
   H2O + H+ + Cytidine -> NH3 + Uridine  (cytosol_0)
   Genes: fig|2692907.3.peg.5647 or fig|2692907.3.peg.6687

25. ATP:dTMP phosphotransferase (rxn01513_c0), EC 2.7.4.12, 2.7.4.13, 2.7.4.9
   ATP + H+ + dTMP <-> ADP + dTDP  (cytosol_0)
   Genes: fig|2692907.3.peg.6754

26. ATP dTDP phosphotransferase (rxn01512_c0), EC 2.7.4.6
   ATP + dTDP <-> ADP + TTP  (cytosol_0)
   Genes: fig|2692907.3.peg.2923

27. S dihydroorotate NAD plus oxidoreductase (rxn01361_c0), EC 1.3.1.14, 1.3.3.2
   S-Dihydroorotate + NAD -> H+ + Orotate + NADH  (cytosol_0)
   Genes: unknown gene

28. Orotidine 5 phosphate diphosphate phospho alpha D ribosyl transferase (rxn01362_c0), EC 2.4.2.10
   PRPP + Orotate -> PPi + H+ + Orotidylic acid  (cytosol_0)
   Genes: (fig|2692907.3.peg.2453 or fig|2692907.3.peg.564) or fig|2692907.3.peg.4603

29. orotidine 5 phosphate carboxy lyase UMP forming (rxn00710_c0), EC 4.1.1.23
   H+ + Orotidylic acid -> CO2 + UMP  (cytosol_0)
   Genes: fig|2692907.3.peg.8999 or fig|2692907.3.peg.564

30. NADPH oxidized thioredoxin oxidoreductase (rxn05289_c0), EC 1.6.4.5, 1.8.1.9
   NADPH + H+ + trdox <-> NADP + trdrd  (cytosol_0)
   Genes: fig|2692907.3.peg.3522 or fig|2692907.3.peg.8408

31. 2 Deoxyuridine 5 diphosphate oxidized thioredoxin 2 oxidoreductase (rxn06075_c0), EC 1.17.4.1
   UDP + trdrd -> trdox + dUDP + H2O  (cytosol_0)
   Genes: unknown gene

Genes: fig|2692907.3.peg.8002, fig|2692907.3.peg.2923, fig|2692907.3.peg.8999, fig|2692907.3.peg.564, fig|2692907.3.peg.7027, fig|2692907.3.peg.2453, fig|2692907.3.peg.4603, fig|2692907.3.peg.6388, fig|2692907.3.peg.5376, fig|2692907.3.peg.6299, fig|2692907.3.peg.5091, fig|2692907.3.peg.1809, fig|2692907.3.peg.2184, fig|2692907.3.peg.3603, fig|2692907.3.peg.3919, fig|2692907.3.peg.7269, fig|2692907.3.peg.5140, fig|2692907.3.peg.5647, fig|2692907.3.peg.7295, fig|2692907.3.peg.8762, fig|2692907.3.peg.1915, fig|2692907.3.peg.8995, fig|2692907.3.peg.6687, fig|2692907.3.peg.3921, fig|2692907.3.peg.4892, fig|2692907.3.peg.2426, fig|2692907.3.peg.4497, fig|2692907.3.peg.6754, fig|2692907.3.peg.3522, fig|2692907.3.peg.8408